Organism: Chenopodium quinoa
Source: MapMan bin assignment (PLAZA 5.0)

Core components (7):
AUR62000152, AUR62039531, AUR62039863, LOC110694409, LOC110698745, LOC110703329, LOC110716748

Peripheral components (11):
AUR62018227 AUR62020041 AUR62025851 AUR62043127 LOC110682172 LOC110688360 LOC110690283 LOC110702890 LOC110711793 LOC110714999 LOC110718182

MapMan bin: Protein biosynthesis > mRNA quality control > Exon Junction complex (EJC)
Identifier: 17.3.1
Parent bin: Protein biosynthesis > mRNA quality control
Child terms with annotated genes: Protein biosynthesis > mRNA quality control > Exon Junction complex (EJC) > core components (7); Protein biosynthesis > mRNA quality control > Exon Junction complex (EJC) > peripheral components (11)
